Pyridoxal 5'-phosphate biosynthesis in Wohlfahrtiimonas chitiniclastica SH04

Class: Cofactor biosynthesis. Proteins placed by automatic annotation (unreviewed entries).

Member: pyridoxal 5'-phosphate synthase (glutamine hydrolyzing) (EC 4.3.3.6). Genes: pdxS (F387_01385, L8XZ53)
  aldehydo-D-ribose 5-phosphate + D-glyceraldehyde 3-phosphate + L-glutamine = pyridoxal 5'-phosphate + L-glutamate + phosphate + 3 H2O + H(+) [RHEA:31507]
